Ubiquinone biosynthesis in Rozella allomycis CSF55

Class: Cofactor biosynthesis. Proteins placed by automatic annotation (unreviewed entries).

Other members. Genes: O9G_004548 (A0A075AS25)
